Organism: Oryza sativa Kitaake
Source: MapMan bin assignment (PLAZA 5.0)

Genes assigned to this bin (1):
- OsKitaake03g311500

MapMan bin: Multi-process regulation > phosphatidylinositol and inositol phosphate system > biosynthesis > phosphatidylinositol kinase activities > phosphatidylinositol 4-kinase activities > phosphatidylinositol 4-kinase (PI4K-alpha)
Identifier: 27.5.1.4.2.1
Parent bin: Multi-process regulation > phosphatidylinositol and inositol phosphate system > biosynthesis > phosphatidylinositol kinase activities > phosphatidylinositol 4-kinase activities
